Organism: Collichthys lucidus. Proteins placed by automatic annotation (unreviewed entries).

Member: carnitine O-palmitoyltransferase (EC 2.3.1.21). Genes: D9C73_007424 (A0A4U5UF99), D9C73_007309 (A0A4U5UGJ1), D9C73_025374 (A0A4U5VUK8)
  (R)-carnitine + hexadecanoyl-CoA = O-hexadecanoyl-(R)-carnitine + CoA [RHEA:12661]
Member: carnitine O-palmitoyltransferase (EC 2.3.1.21); carnitine O-octanoyltransferase (EC 2.3.1.137). Genes: D9C73_008224 (A0A4U5UHL5)
  (R)-carnitine + hexadecanoyl-CoA = O-hexadecanoyl-(R)-carnitine + CoA [RHEA:12661]
  octanoyl-CoA + (R)-carnitine = O-octanoyl-(R)-carnitine + CoA [RHEA:17177]
  4,8-dimethylnonanoyl-CoA + (R)-carnitine = O-4,8-dimethylnonanoyl-(R)-carnitine + CoA [RHEA:44860]
  decanoyl-CoA + (R)-carnitine = O-decanoyl-(R)-carnitine + CoA [RHEA:44828]
  (R)-carnitine + octadecanoyl-CoA = O-octadecanoyl-(R)-carnitine + CoA [RHEA:44840]
  dodecanoyl-CoA + (R)-carnitine = O-dodecanoyl-R-carnitine + CoA [RHEA:40279]
  (R)-carnitine + (9Z)-octadecenoyl-CoA = O-(9Z)-octadecenoyl-(R)-carnitine + CoA [RHEA:44856]
  eicosanoyl-CoA + (R)-carnitine = O-eicosanoyl-(R)-carnitine + CoA [RHEA:44844]
  tetradecanoyl-CoA + (R)-carnitine = O-tetradecanoyl-(R)-carnitine + CoA [RHEA:44832]
  (9Z)-tetradecenoyl-CoA + (R)-carnitine = O-(9Z)-tetradecenoyl-(R)-carnitine + CoA [RHEA:44848]
  (5Z)-tetradecenoyl-CoA + (R)-carnitine = O-(5Z)-tetradecenoyl-(R)-carnitine + CoA [RHEA:44852]
Member: carnitine O-octanoyltransferase (EC 2.3.1.137). Genes: D9C73_016154 (A0A4U5V6B0)
  octanoyl-CoA + (R)-carnitine = O-octanoyl-(R)-carnitine + CoA [RHEA:17177]
  4,8-dimethylnonanoyl-CoA + (R)-carnitine = O-4,8-dimethylnonanoyl-(R)-carnitine + CoA [RHEA:44860]
Member: 3-hydroxyacyl-CoA dehydrogenase (EC 1.1.1.35); enoyl-CoA hydratase (EC 4.2.1.17); Delta(3)-Delta(2)-enoyl-CoA isomerase (EC 5.3.3.8). Genes: D9C73_001369 (A0A4U5U0V3)
  a (3S)-3-hydroxyacyl-CoA + NAD(+) = a 3-oxoacyl-CoA + NADH + H(+) [RHEA:22432]
  a 4-saturated-(3S)-3-hydroxyacyl-CoA = a (3E)-enoyl-CoA + H2O [RHEA:20724]
  a (3E)-enoyl-CoA = a 4-saturated (2E)-enoyl-CoA [RHEA:45228]
  a (3Z)-enoyl-CoA = a 4-saturated (2E)-enoyl-CoA [RHEA:45900]
  (3S)-hydroxyhexadecanoyl-CoA + NAD(+) = 3-oxohexadecanoyl-CoA + NADH + H(+) [RHEA:31159]
  (3S)-hydroxyhexanoyl-CoA = (2E)-hexenoyl-CoA + H2O [RHEA:30547]
  (3S)-hydroxydecanoyl-CoA = (2E)-decenoyl-CoA + H2O [RHEA:31191]
  (3S)-hydroxydecanoyl-CoA + NAD(+) = 3-oxodecanoyl-CoA + NADH + H(+) [RHEA:31187]
  (3E)-decenoyl-CoA = (2E)-decenoyl-CoA [RHEA:45752]
  (3E)-hexenoyl-CoA = (2E)-hexenoyl-CoA [RHEA:45736]
  (3S)-hydroxyhexadecanoyl-CoA = (2E)-hexadecenoyl-CoA + H2O [RHEA:31163]
  (3E,5Z)-tetradecadienoyl-CoA = (2E,5Z)-tetradecadienoyl-CoA [RHEA:47464]
  (3Z)-hexenoyl-CoA = (2E)-hexenoyl-CoA [RHEA:45748]
  (3E,5Z)-octadienoyl-CoA = (2E,5Z)-octadienoyl-CoA [RHEA:49932]
  (3S)-hydroxyhexadecanedioyl-CoA + NAD(+) = 3-oxohexadecanedioyl-CoA + NADH + H(+) [RHEA:40267]
  (2S,3S)-3-hydroxy-2-methylbutanoyl-CoA = (2E)-2-methylbut-2-enoyl-CoA + H2O [RHEA:31119]
  (2E)-hexadecenedioyl-CoA + H2O = (3S)-hydroxyhexadecanedioyl-CoA [RHEA:40259]
Member. Genes: D9C73_021078 (A0A4U5VFG5)
  (3S)-hydroxyhexadecanoyl-CoA + NAD(+) = 3-oxohexadecanoyl-CoA + NADH + H(+) [RHEA:31159]
  (3S)-hydroxydecanoyl-CoA + NAD(+) = 3-oxodecanoyl-CoA + NADH + H(+) [RHEA:31187]
  (3S)-hydroxyhexadecanoyl-CoA = (2E)-hexadecenoyl-CoA + H2O [RHEA:31163]
Member. Genes: D9C73_014717 (A0A4U5V2U4)
  (3E,5Z)-octadienoyl-CoA = (2E,4E)-octadienoyl-CoA [RHEA:45244]
  (3E,5Z,8Z,11Z,14Z)-eicosapentaenoyl-CoA = (2E,4E,8Z,11Z,14Z)-eicosapentaenoyl-CoA [RHEA:45224]

Pathway: fatty acid beta-oxidation (lipid metabolism) in Collichthys lucidus.
